RNA processing > pre-mRNA splicing > U2-type-intron-specific major spliceosome > U2 small nuclear ribonucleoprotein particle (snRNP) > splicing factor 3B complex > component SF3B4
Sorghum bicolor, MapMan bin assignment (PLAZA 5.0)

Identifier: 16.2.1.2.4.4
Parent bin: RNA processing > pre-mRNA splicing > U2-type-intron-specific major spliceosome > U2 small nuclear ribonucleoprotein particle (snRNP) > splicing factor 3B complex

Genes assigned to this bin (1):
- LOC8070527 (splicing factor 3B subunit 4)
